# Protein modification > acetylation > NatC N-terminal acetylase complex

Organism: Setaria italica
Source: MapMan bin assignment (PLAZA 5.0)

Protein modification > acetylation > NatC N-terminal acetylase complex > catalytic component NAA30 (1):
Seita.8G137600

Protein modification > acetylation > NatC N-terminal acetylase complex > auxiliary component NAA35 (1):
Seita.1G355100

Identifier: 18.2.3
Parent bin: Protein modification > acetylation
Child terms with annotated genes: Protein modification > acetylation > NatC N-terminal acetylase complex > catalytic component NAA30 (1); Protein modification > acetylation > NatC N-terminal acetylase complex > auxiliary component NAA35 (1)
